alpha-Linolenic acid metabolism - Bacillus altitudinis
KEGG pathway balt00592
Organism: Bacillus altitudinis (Prokaryotes > Bacteria > Bacilli > Bacillus)
Genes are placed on KEGG's reference pathway by orthology. The organism may not use every step.
Class: Metabolism > Lipid metabolism

Reactions
- 3-Oxo-OPC8-CoA => OPC6-CoA. OPC6-CoA + Acetyl-CoA <=> CoA + 3-Oxo-OPC8-CoA (R07891, EC 2.3.1.16). Catalysed by acetyl-CoA acyltransferase: CFN77_15790.
- 3-Oxo-OPC6-CoA => OPC4-CoA. OPC4-CoA + Acetyl-CoA <=> CoA + 3-Oxo-OPC6-CoA (R07895, EC 2.3.1.16). Catalysed by acetyl-CoA acyltransferase: CFN77_15790.
- 3-Oxo-OPC4-CoA => (+)-7-Isojasmonic acid CoA. (+)-7-Isojasmonic acid CoA + Acetyl-CoA <=> CoA + 3-Oxo-OPC4-CoA (R07899, EC 2.3.1.16). Catalysed by acetyl-CoA acyltransferase: CFN77_15790.
